Pantothenate and CoA biosynthesis - Pseudorhodobacter turbinis
KEGG pathway pseb00770
Organism: Pseudorhodobacter turbinis (Prokaryotes > Bacteria > Alphaproteobacteria > Pseudorhodobacter)
Genes are placed on KEGG's reference pathway by orthology. The organism may not use every step.
Class: Metabolism > Metabolism of cofactors and vitamins

## Coenzyme A biosynthesis, pantothenate => CoA (module M00120, complete in this genome)
Step 1: Pantothenate => D-4'-Phosphopantothenate. ATP + Pantothenate <=> ADP + D-4'-Phosphopantothenate (R03018, EC 2.7.1.33). Catalysed by type III pantothenate kinase: EOK75_03510.
Step 2: D-4'-Phosphopantothenate => (R)-4'-Phosphopantothenoyl-L-cysteine. CTP + D-4'-Phosphopantothenate + L-Cysteine <=> CMP + Diphosphate + (R)-4'-Phosphopantothenoyl-L-cysteine (R04231, EC 6.3.2.5). Catalysed by phosphopantothenoylcysteine decarboxylase / phosphopantothenate---cysteine ligase: coaBC (EOK75_12960).
Step 3: (R)-4'-Phosphopantothenoyl-L-cysteine => Pantetheine 4'-phosphate. (R)-4'-Phosphopantothenoyl-L-cysteine <=> Pantetheine 4'-phosphate + CO2 (R03269, EC 4.1.1.36). Catalysed by phosphopantothenoylcysteine decarboxylase / phosphopantothenate---cysteine ligase: coaBC.
Step 4: Pantetheine 4'-phosphate <=> Dephospho-CoA. ATP + Pantetheine 4'-phosphate <=> Diphosphate + Dephospho-CoA (R03035, EC 2.7.7.3). Catalysed by pantetheine-phosphate adenylyltransferase: coaD (EOK75_13330).
Step 5: Dephospho-CoA => CoA. ATP + Dephospho-CoA <=> ADP + CoA (R00130, EC 2.7.1.24). Catalysed by dephospho-CoA kinase: coaE (EOK75_08560).

## Pyrimidine degradation, uracil => beta-alanine, thymine => 3-aminoisobutanoate (module M00046, complete in this genome)
Step 1: Uracil <=> 5,6-Dihydrouracil. 5,6-Dihydrouracil + NAD+ <=> Uracil + NADH + H+ (R00977, EC 1.3.1.1). Catalysed by dihydropyrimidine dehydrogenase (NAD+) subunit PreT: EOK75_13400; dihydropyrimidine dehydrogenase (NAD+) subunit PreA: preA (EOK75_13405).
Step 2: 5,6-Dihydrouracil => 3-Ureidopropionate. 5,6-Dihydrouracil + H2O <=> 3-Ureidopropionate (R02269, EC 3.5.2.2). Catalysed by dihydropyrimidinase: hydA (EOK75_13425), hydA (EOK75_06345).
Step 3: 3-Ureidopropionate => beta-Alanine. 3-Ureidopropionate + H2O <=> beta-Alanine + CO2 + Ammonia (R00905, EC 3.5.1.6). Catalysed by beta-ureidopropionase / N-carbamoyl-L-amino-acid hydrolase: EOK75_13420.
Step 4: New starting compound: Thymine => (R)-5,6-Dihydrothymine. (R)-5,6-Dihydrothymine + NAD+ <=> Thymine + NADH + H+ (R11026, EC 1.3.1.1). Catalysed by dihydropyrimidine dehydrogenase (NAD+) subunit PreT: EOK75_13400; dihydropyrimidine dehydrogenase (NAD+) subunit PreA: preA.
Step 5: (R)-5,6-Dihydrothymine => (R)-3-Ureidoisobutyrate. (R)-5,6-Dihydrothymine + H2O <=> (R)-3-Ureidoisobutyrate (R03055, EC 3.5.2.2). Catalysed by dihydropyrimidinase: hydA.
Step 6: (R)-3-Ureidoisobutyrate => (R)-3-Amino-2-methylpropanoate. (R)-3-Ureidoisobutyrate + H2O <=> (R)-3-Amino-2-methylpropanoate + CO2 + Ammonia (R04666, EC 3.5.1.6). Catalysed by beta-ureidopropionase / N-carbamoyl-L-amino-acid hydrolase: EOK75_13420.

## Pantothenate biosynthesis, valine/L-aspartate => pantothenate (module M00119, partly present)
Step 1: L-Valine <=> 3-Methyl-2-oxobutanoic acid. L-Valine + 2-Oxoglutarate <=> 3-Methyl-2-oxobutanoic acid + L-Glutamate (R01214, EC 2.6.1.42). Catalysed by branched-chain amino acid aminotransferase: EOK75_07565, EOK75_07675.
Step 2: 3-Methyl-2-oxobutanoic acid => 2-Dehydropantoate. 5,10-Methylenetetrahydrofolate + 3-Methyl-2-oxobutanoic acid + H2O <=> Tetrahydrofolate + 2-Dehydropantoate (R01226, EC 2.1.2.11). Catalysed by 3-methyl-2-oxobutanoate hydroxymethyltransferase: panB (EOK75_10900).
Step 3: 2-Dehydropantoate <=> (R)-Pantoate. Reaction R02472. No gene is listed for this step.
Step 4: New starting compound: L-Aspartate => beta-Alanine. Reaction R00489. No gene is listed for this step.
Step 5: (R)-Pantoate + beta-Alanine => Pantothenate. ATP + (R)-Pantoate + beta-Alanine <=> AMP + Diphosphate + Pantothenate (R02473, EC 6.3.2.1). Catalysed by pantoate--beta-alanine ligase: EOK75_10905.

## Further reactions
- 3-Aminopropanal => beta-Alanine. 3-Aminopropanal + NAD+ + H2O <=> beta-Alanine + NADH + H+ (R00904, EC 1.2.1.3). Catalysed by aldehyde dehydrogenase (NAD+): EOK75_07575, EOK75_09805, EOK75_16240, EOK75_00370, EOK75_18685.
- Pantetheine 4'-phosphate <=> Dephospho-CoA. Dephospho-CoA + H2O <=> Pantetheine 4'-phosphate + AMP (R03036, EC 3.6.1.9). Catalysed by nucleoside triphosphate diphosphatase: mazG (EOK75_12845).
- CoA + Apo-[acyl-carrier protein] => Acyl-carrier protein + Adenosine 3',5'-bisphosphate. CoA + Apo-[acyl-carrier protein] <=> Adenosine 3',5'-bisphosphate + Acyl-carrier protein (R01625, EC 2.7.8.7). Catalysed by holo-[acyl-carrier protein] synthase: EOK75_15240.
- Pyruvate => (S)-2-Acetolactate. (S)-2-Acetolactate + CO2 <=> 2 Pyruvate (R00226, EC 2.2.1.6). Catalysed by acetolactate synthase I/II/III large subunit: EOK75_00050, EOK75_15935, EOK75_15980, EOK75_12250, EOK75_00270, EOK75_13865, EOK75_17770; acetolactate synthase I/III small subunit: ilvN (EOK75_13870).
- (S)-2-Acetolactate => (R)-2,3-Dihydroxy-3-methylbutanoate. (R)-2,3-Dihydroxy-3-methylbutanoate + NADP+ <=> (S)-2-Acetolactate + NADPH + H+ (R04439, EC 1.1.1.86). Catalysed by ketol-acid reductoisomerase: ilvC (EOK75_14430).
- (R)-2,3-Dihydroxy-3-methylbutanoate => 3-Methyl-2-oxobutanoic acid. (R)-2,3-Dihydroxy-3-methylbutanoate <=> 3-Methyl-2-oxobutanoic acid + H2O (R04441, EC 4.2.1.9). Catalysed by dihydroxy-acid dehydratase: ilvD (EOK75_10995).
- Pantetheine => Pantetheine 4'-phosphate. ATP + Pantetheine <=> ADP + Pantetheine 4'-phosphate (R02971, EC 2.7.1.33). Catalysed by type III pantothenate kinase: EOK75_03510.
- N-((R)-Pantothenoyl)-L-cysteine => (R)-4'-Phosphopantothenoyl-L-cysteine. ATP + N-((R)-Pantothenoyl)-L-cysteine <=> ADP + (R)-4'-Phosphopantothenoyl-L-cysteine (R04391, EC 2.7.1.33). Catalysed by type III pantothenate kinase: EOK75_03510.

## Modules complete in this genome
- Valine/isoleucine biosynthesis, pyruvate => valine / 2-oxobutanoate => isoleucine (M00019)
- Pyrimidine degradation, uracil => beta-alanine, thymine => 3-aminoisobutanoate (M00046)
- Coenzyme A biosynthesis, pantothenate => CoA (M00120)
